IMP biosynthesis via salvage pathway in Trichoderma asperellum CBS 433.97

Class: Purine metabolism. Proteins placed by automatic annotation (unreviewed entries).

Other members. Genes: M441DRAFT_150192 (A0A2T3YVS9), M441DRAFT_48340 (A0A2T3Z2V3)
